Pathway: MAPK signaling pathway - yeast - Dichomitus squalens
KEGG pathway dsq04011
Organism: Dichomitus squalens (Eukaryotes > Fungi > Basidiomycetes > Agaricomycetes)
Genes are placed on KEGG's reference pathway by orthology. The organism may not use every step.
Class: Environmental Information Processing > Signal transduction

## Interactions and regulation (reference wiring, genes placed by orthology)
- DICSQDRAFT_132032 [CSNK1]/DICSQDRAFT_52669 [CSNK1] inhibits DICSQDRAFT_109349 [STE3] group (DICSQDRAFT_109349 [STE3], DICSQDRAFT_89838 [STE3], DICSQDRAFT_182179 [STE3], DICSQDRAFT_22682 [STE3], DICSQDRAFT_65688 [STE3], DICSQDRAFT_89850 [STE3], DICSQDRAFT_156468 [STE3], DICSQDRAFT_156469 [STE3]) by phosphorylation.
- DICSQDRAFT_109349 [STE3] group activates DICSQDRAFT_70799 [GPA1] group (DICSQDRAFT_70799 [GPA1], DICSQDRAFT_91208 [GPA1], DICSQDRAFT_155933 [GPA1], DICSQDRAFT_133318 [GPA1], DICSQDRAFT_82386 [GPA1], DICSQDRAFT_72245 [GPA1]).
- DICSQDRAFT_70799 [GPA1] group dissociates from the complex of DICSQDRAFT_49286 [GNG] + DICSQDRAFT_96205 [GNB1].
- The complex of DICSQDRAFT_49286 [GNG] + DICSQDRAFT_96205 [GNB1] activates the complex of DICSQDRAFT_80980 [PAK1] + DICSQDRAFT_184260 [CLA4]/DICSQDRAFT_69296 [CLA4].
- DICSQDRAFT_84377 [NEDD4] inhibits DICSQDRAFT_109349 [STE3] group by ubiquitination.
- DICSQDRAFT_154249 [SST2] inhibits DICSQDRAFT_70799 [GPA1] group.
- DICSQDRAFT_79718 [RGA1_2] inhibits DICSQDRAFT_104198 [CDC42].
- DICSQDRAFT_104198 [CDC42] activates the complex of DICSQDRAFT_80980 [PAK1] + DICSQDRAFT_184260 [CLA4]/DICSQDRAFT_69296 [CLA4].
- DICSQDRAFT_135273 [BEM1] binds DICSQDRAFT_104198 [CDC42], the complex of DICSQDRAFT_80980 [PAK1] + DICSQDRAFT_184260 [CLA4]/DICSQDRAFT_69296 [CLA4] and DICSQDRAFT_177799 [CDC24].
- DICSQDRAFT_177799 [CDC24] activates DICSQDRAFT_104198 [CDC42].
- DICSQDRAFT_80980 [PAK1] activates DICSQDRAFT_77854 [STE11] by phosphorylation.
- DICSQDRAFT_77854 [STE11] activates DICSQDRAFT_55739 [STE7] by phosphorylation.
- DICSQDRAFT_55739 [STE7] activates DICSQDRAFT_130827 [ERK]/DICSQDRAFT_141385 [ERK]/DICSQDRAFT_182973 [ERK] by phosphorylation.
- DICSQDRAFT_130827 [ERK]/DICSQDRAFT_141385 [ERK]/DICSQDRAFT_182973 [ERK] activates DICSQDRAFT_182404 [STE12] by phosphorylation.
- DICSQDRAFT_182404 [STE12] binds DICSQDRAFT_55330 [MCM1].
- DICSQDRAFT_100982 [STE50] binds DICSQDRAFT_77854 [STE11].
- DICSQDRAFT_141499 [PTP2_3] inhibits DICSQDRAFT_130827 [ERK]/DICSQDRAFT_141385 [ERK]/DICSQDRAFT_182973 [ERK] by dephosphorylation.
- DICSQDRAFT_45831 [MSG5] inhibits DICSQDRAFT_130827 [ERK]/DICSQDRAFT_141385 [ERK]/DICSQDRAFT_182973 [ERK] by dephosphorylation.
- DICSQDRAFT_130622 [PDPK1]/DICSQDRAFT_68922 [PDPK1] activates DICSQDRAFT_102551 [PRKCA] by phosphorylation.
- DICSQDRAFT_159921 [ROM1_2]/DICSQDRAFT_156433 [ROM1_2]/DICSQDRAFT_53749 [ROM1_2] activates DICSQDRAFT_136147 [RHOA].
- DICSQDRAFT_136147 [RHOA] activates DICSQDRAFT_102551 [PRKCA].
- DICSQDRAFT_161893 [BEM2] inhibits DICSQDRAFT_136147 [RHOA].
- DICSQDRAFT_80544 [SAC7] inhibits DICSQDRAFT_136147 [RHOA].
- DICSQDRAFT_162524 [PAF1] induces expression of DICSQDRAFT_88574 [1,3-beta-glucan synthase]/DICSQDRAFT_49951 [1,3-beta-glucan synthase].
- DICSQDRAFT_146284 [MIH1] activates the complex of DICSQDRAFT_89307 [CDC28] + DICSQDRAFT_52549 [CLB2]/DICSQDRAFT_82352 [CLB2] by dephosphorylation.
- DICSQDRAFT_48045 [SHO1] activates DICSQDRAFT_104198 [CDC42].
- DICSQDRAFT_48045 [SHO1] binds DICSQDRAFT_77854 [STE11], DICSQDRAFT_100982 [STE50] and DICSQDRAFT_79080 [PBS2].
- DICSQDRAFT_104198 [CDC42] activates the complex of DICSQDRAFT_184260 [CLA4]/DICSQDRAFT_69296 [CLA4] + DICSQDRAFT_80980 [PAK1].
- DICSQDRAFT_104198 [CDC42] binds DICSQDRAFT_100982 [STE50].
- The complex of DICSQDRAFT_184260 [CLA4]/DICSQDRAFT_69296 [CLA4] + DICSQDRAFT_80980 [PAK1] activates DICSQDRAFT_77854 [STE11] by phosphorylation.
- DICSQDRAFT_77854 [STE11] activates DICSQDRAFT_79080 [PBS2] by phosphorylation.
- DICSQDRAFT_79080 [PBS2] activates DICSQDRAFT_96947 [P38] by phosphorylation.
- DICSQDRAFT_96947 [P38] inhibits DICSQDRAFT_179725 [SKO1] and DICSQDRAFT_80230 [PRMT5] by phosphorylation.
- DICSQDRAFT_179725 [SKO1] activates the complex of DICSQDRAFT_66317 [SSN6] + DICSQDRAFT_182960 [TUP1].
- DICSQDRAFT_80230 [PRMT5] inhibits DICSQDRAFT_152432 [SWE1].
- DICSQDRAFT_152432 [SWE1] inhibits the complex of DICSQDRAFT_89307 [CDC28] + DICSQDRAFT_52549 [CLB2]/DICSQDRAFT_82352 [CLB2] by phosphorylation.
- DICSQDRAFT_71854 [SLN1] activates DICSQDRAFT_155465 [YPD1] by phosphorylation.
- DICSQDRAFT_155465 [YPD1] inhibits DICSQDRAFT_168522 [SSK1] by phosphorylation.
- DICSQDRAFT_168522 [SSK1] activates DICSQDRAFT_46396 [SSK2] by phosphorylation.
- DICSQDRAFT_46396 [SSK2] activates DICSQDRAFT_79080 [PBS2] by phosphorylation.
- DICSQDRAFT_159439 [PTC1] inhibits DICSQDRAFT_96947 [P38] by dephosphorylation.
- DICSQDRAFT_141499 [PTP2_3] inhibits DICSQDRAFT_96947 [P38] by dephosphorylation.
- DICSQDRAFT_48045 [SHO1] activates DICSQDRAFT_177799 [CDC24].
- DICSQDRAFT_104198 [CDC42] activates DICSQDRAFT_80980 [PAK1] and DICSQDRAFT_169323 [YWHAE].
- DICSQDRAFT_169323 [YWHAE] activates DICSQDRAFT_80980 [PAK1].
- DICSQDRAFT_100982 [STE50] activates DICSQDRAFT_77854 [STE11].

## Genes
- DICSQDRAFT_109349: STE3-domain-containing protein [K04627]
- DICSQDRAFT_89838: STE3-domain-containing protein [K04627]
- DICSQDRAFT_182179: STE3-domain-containing protein [K04627]
- DICSQDRAFT_22682: fungal pheromone STE3G-protein-coupled receptor [K04627]
- DICSQDRAFT_65688: fungal pheromone STE3G-protein-coupled receptor [K04627]
- DICSQDRAFT_89850: putative fungal pheromoneG-protein-coupled receptor [K04627]
- DICSQDRAFT_156468: STE3-domain-containing protein [K04627]
- DICSQDRAFT_156469: STE3-domain-containing protein [K04627]
- DICSQDRAFT_132032: CK1/CK1/CK1-G protein kinase [K02218; EC 2.7.11.1]
- DICSQDRAFT_52669: kinase-like protein [K02218; EC 2.7.11.1]
- DICSQDRAFT_84377: ubiquitin-protein ligase [K10591; EC 2.3.2.26]
- DICSQDRAFT_70799: P-loop containing nucleoside triphosphate hydrolase protein [K19860]
- DICSQDRAFT_91208: G-alpha-domain-containing protein [K19860]
- DICSQDRAFT_155933: G-protein alpha subunit [K19860]
- DICSQDRAFT_133318: G-protein alpha subunit [K19860]
- DICSQDRAFT_82386: G-alpha-domain-containing protein [K19860]
- DICSQDRAFT_72245: G-protein alpha subunit [K19860]
- DICSQDRAFT_96205: guanine nucleotide binding protein beta subunit 2 [K04536]
- DICSQDRAFT_49286: G-protein gamma subunit [K07973]
- DICSQDRAFT_154249: regulator of G protein signaling [K19838]
- DICSQDRAFT_177799: hypothetical protein [K11236]
- DICSQDRAFT_104198: CC42_CANAL CELL division control protein 42 [K04393]
- DICSQDRAFT_79718: RhoGAP-domain-containing protein [K19839]
- DICSQDRAFT_135273: hypothetical protein [K11237]
- DICSQDRAFT_80980: Pkinase-domain-containing protein [K04409; EC 2.7.11.1]
- DICSQDRAFT_184260: Pkinase-domain-containing protein [K19833; EC 2.7.11.1]
- DICSQDRAFT_69296: kinase-like protein [K19833; EC 2.7.11.1]
- DICSQDRAFT_77854: Pkinase-domain-containing protein [K11228; EC 2.7.11.25]
- DICSQDRAFT_100982: hypothetical protein [K19841]
- DICSQDRAFT_55739: kinase [K11226; EC 2.7.12.2]
- DICSQDRAFT_130827: mitogen activated protein kinase [K04371; EC 2.7.11.24]
- DICSQDRAFT_141385: mitogen-activated protein kinase [K04371; EC 2.7.11.24]
- DICSQDRAFT_182973: mitogen activated protein kinase-like protein [K04371; EC 2.7.11.24]
- DICSQDRAFT_141499: hypothetical protein [K19806; EC 3.1.3.48]
- DICSQDRAFT_45831: hypothetical protein [K11240; EC 3.1.3.48]
- DICSQDRAFT_182404: hypothetical protein [K11215]
- DICSQDRAFT_55330: SRF-TF-domain-containing protein [K12412]
- DICSQDRAFT_89307: Pkinase-domain-containing protein [K04563; EC 2.7.11.22]
- DICSQDRAFT_159921: hypothetical protein [K19842]
- DICSQDRAFT_156433: CNH-domain-containing protein [K19842]
- DICSQDRAFT_53749: Dbl-like domain-containing protein [K19842]
- DICSQDRAFT_177519: atypical/PIKK/PI4K protein kinase [K00888; EC 2.7.1.67]
- DICSQDRAFT_136147: small GTPase-binding protein [K04513]
- DICSQDRAFT_161893: hypothetical protein [K19844]
- DICSQDRAFT_80544: Rho GTPase activation protein [K19845]
- DICSQDRAFT_102551: hypothetical protein [K02677; EC 2.7.11.13]
- DICSQDRAFT_130622: kinase-like protein [K06276; EC 2.7.11.1]
- DICSQDRAFT_68922: kinase-like protein [K06276; EC 2.7.11.1]
- DICSQDRAFT_50575: kinase [K08294; EC 2.7.12.2]
- DICSQDRAFT_88574: 1,3-beta-glucan synthase [K00706; EC 2.4.1.34]
- DICSQDRAFT_49951: 1,3-beta-glucan synthase [K00706; EC 2.4.1.34]
- DICSQDRAFT_162524: hypothetical protein [K15174]
- DICSQDRAFT_146284: hypothetical protein [K02555; EC 3.1.3.48]
- DICSQDRAFT_52549: hypothetical protein [K23469]
- DICSQDRAFT_82352: hypothetical protein [K23469]
- DICSQDRAFT_48045: hypothetical protein [K11246]
- DICSQDRAFT_71854: hypothetical protein [K11231; EC 2.7.13.3]
- DICSQDRAFT_155465: histidine-phosphotransfer domain HPT domain-containing protein [K11232]
- DICSQDRAFT_168522: hypothetical protein [K11233]
- DICSQDRAFT_46396: kinase [K11230; EC 2.7.11.25]
- DICSQDRAFT_79080: kinase-like protein [K11227; EC 2.7.12.2]
- DICSQDRAFT_96947: mitogen activated protein kinase [K04441; EC 2.7.11.24]
- DICSQDRAFT_159439: protein serine/threonine phosphatase 2C [K19704; EC 3.1.3.16]
- DICSQDRAFT_70887: catalase [K03781; EC 1.11.1.6]
- DICSQDRAFT_82531: catalase [K03781; EC 1.11.1.6]
- DICSQDRAFT_156036: catalase-domain-containing protein [K03781; EC 1.11.1.6]
- DICSQDRAFT_179725: hypothetical protein [K09051]
- DICSQDRAFT_66317: TPR-like protein [K06665]
- DICSQDRAFT_182960: WD40 repeat-like protein [K06666]
- DICSQDRAFT_80230: PRMT5-domain-containing protein [K02516; EC 2.1.1.320]
- DICSQDRAFT_152432: hypothetical protein [K03114; EC 2.7.11.1]
- DICSQDRAFT_169323: 14-3-3-domain-containing protein [K06630]
